Organism: Mus musculus (translated from human by orthology)

Regulation collected from pathway and interaction resources:
- Binding partners, no direction known: Accs [HPRD, SPIKE; PMID 16189514]; Ccdc85b [HPRD, SPIKE; PMID 16189514]; Gcc1 [HPRD, InnateDB, SPIKE; PMID 16189514]; Hif1an [HINT, HPRD, SPIKE; PMID 33961781, 16189514]; Ift20 [HPRD, SPIKE; PMID 16189514]; Rhox6 [HPRD, SPIKE; PMID 16189514]; Rhox9 [HPRD, SPIKE; PMID 16189514]; Tcea2 [HPRD, SPIKE; PMID 16169070]; Traf2 [HPRD, SPIKE; PMID 16189514]; Trim27 [HPRD, SPIKE; PMID 16189514]; Trim29 [HPRD, SPIKE; PMID 16189514]; Tubgcp4 [HPRD, SPIKE; PMID 16189514, 19060904]

Target: Fbf1
Identifier: A2A870
Protein name: Fas-binding factor 1